# Homologous recombination - Candidatus Methanogranum gryphiswaldense
KEGG pathway meuz03440
Organism: Candidatus Methanogranum gryphiswaldense (Prokaryotes > Archaea > Thermoplasmatota > Methanogranum)
The steps and any description are KEGG's general ones. This genome's genes are matched to them by orthology.
Class: Genetic Information Processing > Replication and repair

[Genes]
- KRP56_02055: DHH family phosphoesterase [K07462; EC 3.1.-.-]
- KRP56_07510: DHH family phosphoesterase [K07462; EC 3.1.-.-]
- KRP56_03455: 3'-5' exonuclease [K02342; EC 2.7.7.7]
